# Arginine biosynthesis - Paenibacillus salivarius
KEGG pathway pady00220
Organism: Paenibacillus salivarius (Prokaryotes > Bacteria > Bacilli > Paenibacillus)
Genes are placed on KEGG's reference pathway by orthology. The organism may not use every step.
Only part of this genome's gene assignments is listed here.
Class: Metabolism > Amino acid metabolism

Ornithine-ammonia cycle (module M00978, partly present):
1) Ammonia => L-Glutamine. ATP + L-Glutamate + Ammonia <=> ADP + Orthophosphate + L-Glutamine (R00253, EC 6.3.1.2). Catalysed by glutamine synthetase: glnA (ACSFXJ_11985).
2) L-Glutamine => Carbamoyl phosphate. 2 ATP + L-Glutamine + HCO3- + H2O <=> 2 ADP + Orthophosphate + L-Glutamate + Carbamoyl phosphate (R00575, EC 6.3.5.5). Catalysed by carbamoyl-phosphate synthase large subunit: carB (ACSFXJ_09755); carbamoyl-phosphate synthase small subunit: carA (ACSFXJ_09750).
3) Carbamoyl phosphate => L-Citrulline. Reaction R01398.
4) L-Citrulline => N-(L-Arginino)succinate. Reaction R01954.
5) N-(L-Arginino)succinate => L-Arginine. N-(L-Arginino)succinate <=> Fumarate + L-Arginine (R01086, EC 4.3.2.1). Catalysed by argininosuccinate lyase: argH (ACSFXJ_23335).
6) L-Arginine => CO2 + Ammonia. Reaction R13308.

Further reactions:
  L-Glutamine => Ammonia. L-Glutamine + H2O <=> L-Glutamate + Ammonia (R00256, EC 6.3.5.5). Catalysed by carbamoyl-phosphate synthase large subunit: carB; carbamoyl-phosphate synthase small subunit: carA.
  Urea => Ammonia + HCO3-. Urea + 2 H2O <=> HCO3- + 2 Ammonia (R13420, EC 3.5.1.5). Catalysed by urease subunit alpha: ureC (ACSFXJ_03555).
